Lipooligosaccharide biosynthesis in Kingella denitrificans ATCC 33394

Class: Bacterial outer membrane biogenesis. Proteins placed by automatic annotation (unreviewed entries).

Other members. Genes: lgtB (HMPREF9098_2407, F0F2S2), lgtB2 (HMPREF9098_2414, F0F2S9), HMPREF9098_2416 (F0F2T1)
